EMBL GEMs Aerococcus suis DSM 21500: Nucleotide Salvage Pathway
Organism: Aerococcus suis DSM 21500
55 reactions and 31 genes.
The model file names no subsystems; reactions are grouped by the subsystem or pathway that their identifiers have in BiGG, VMH, KEGG or MetaCyc, so a group may be only a fragment of its pathway.

1. Adenylate kinase, EC 2.7.4.3
   AMP + ATP <=> 2 ADP  (cytosol)
   Genes: WP_084099200.1

2. Cytidine deaminase, EC 3.5.4.5
   Cytidine + H+ + H2O => Ammonium + Uridine  (cytosol)
   Genes: WP_084097933.1

3. Pyrimidine-nucleoside phosphorylase (uracil), EC 2.4.2.3
   Phosphate + Uridine <=> Alpha-D-Ribose 1-phosphate + Uracil  (cytosol)
   Genes: WP_084097930.1

4. Purine-nucleoside phosphorylase (Adenosine), EC 2.4.2.1
   Adenosine + Phosphate <=> Adenine + Alpha-D-Ribose 1-phosphate  (cytosol)
   Genes: WP_084097932.1 or WP_084098245.1

5. Adenine phosphoribosyltransferase, EC 2.4.2.8
   Adenine + 5-Phospho-alpha-D-ribose 1-diphosphate => AMP + Diphosphate  (cytosol)
   Genes: WP_084098276.1

6. Purine-nucleoside phosphorylase (Deoxyadenosine), EC 2.4.2.1
   Deoxyadenosine + Phosphate <=> 2-Deoxy-D-ribose 1-phosphate + Adenine  (cytosol)
   Genes: WP_084097932.1 or WP_084098245.1

7. Deoxyuridine phosphorylase, EC 2.4.2.4
   Deoxyuridine + Phosphate <=> 2-Deoxy-D-ribose 1-phosphate + Uracil  (cytosol)
   Genes: WP_084097930.1 or WP_084098245.1

8. Purine-nucleoside phosphorylase (Deoxyguanosine), EC 2.4.2.4
   Deoxyguanosine + Phosphate <=> 2-Deoxy-D-ribose 1-phosphate + Guanine  (cytosol)
   Genes: WP_084097932.1 or WP_084098245.1

9. Purine-nucleoside phosphorylase (Deoxyinosine), EC 2.4.2.4
   Deoxyinosine + Phosphate <=> 2-Deoxy-D-ribose 1-phosphate + Hypoxanthine  (cytosol)
   Genes: WP_084097932.1 or WP_084098245.1

10. Thymidine phosphorylase, EC 2.4.2.4
   Phosphate + Thymidine <=> 2-Deoxy-D-ribose 1-phosphate + Thymine  (cytosol)
   Genes: WP_084097930.1

11. Hypoxanthine phosphoribosyltransferase (Hypoxanthine), EC 2.4.2.8
   Hypoxanthine + 5-Phospho-alpha-D-ribose 1-diphosphate => IMP + Diphosphate  (cytosol)
   Genes: WP_084099232.1

12. Purine-nucleoside phosphorylase (Inosine), EC 2.4.2.15
   Inosine + Phosphate <=> Hypoxanthine + Alpha-D-Ribose 1-phosphate  (cytosol)
   Genes: WP_084097932.1 or WP_084098245.1

13. Purine-nucleoside phosphorylase (Guanosine), EC 2.4.2.15
   Guanosine + Phosphate <=> Guanine + Alpha-D-Ribose 1-phosphate  (cytosol)
   Genes: WP_084097932.1 or WP_084098245.1

14. Guanine phosphoribosyltransferase, EC 2.4.2.8
   Guanine + 5-Phospho-alpha-D-ribose 1-diphosphate => GMP + Diphosphate  (cytosol)
   Genes: WP_084098276.1 or WP_084099232.1

15. Guanylate kinase (GMP:ATP), EC 2.7.4.8
   ATP + GMP <=> ADP + GDP  (cytosol)
   Genes: WP_084097802.1

16. Purine-nucleoside phosphorylase (Xanthosine), EC 2.4.2.1
   Phosphate + Xanthosine <=> Alpha-D-Ribose 1-phosphate + Xanthine  (cytosol)
   Genes: WP_084097932.1 or WP_084098245.1

17. Xanthine phosphoribosyltransferase, EC 2.4.2.8
   5-Phospho-alpha-D-ribose 1-diphosphate + Xanthine => Diphosphate + Xanthosine 5'-phosphate  (cytosol)
   Genes: WP_084097890.1 or WP_084099400.1

18. Uracil phosphoribosyltransferase, EC 2.4.2.9
   5-Phospho-alpha-D-ribose 1-diphosphate + Uracil => Diphosphate + UMP  (cytosol)
   Genes: WP_084097835.1 or WP_084098387.1

19. 5'-nucleotidase (UMP), EC 3.1.3.5
   H2O + UMP => Phosphate + Uridine  (cytosol)
   Genes: WP_084097771.1

20. Uridine kinase  ATPUridine, EC 2.7.1.48
   ATP + Uridine => ADP + H+ + UMP  (cytosol)
   Genes: WP_084097995.1

21. UMP kinase, EC 2.7.4.4
   ATP + UMP <=> ADP + UDP  (cytosol)
   Genes: WP_084098087.1 or WP_084098873.1

22. Uridine kinase (GTP:Uridine), EC 2.7.1.48
   GTP + Uridine => GDP + H+ + UMP  (cytosol)
   Genes: WP_084097995.1

23. ATP:cytidine 5'-phosphotransferase, EC 2.7.1.48
   ATP + Cytidine => ADP + CMP + H+  (cytosol)
   Genes: WP_084097995.1

24. Cytidine kinase (GTP), EC 2.7.1.48
   Cytidine + GTP => CMP + GDP + H+  (cytosol)
   Genes: WP_084097995.1

25. Cytidylate kinase (CMP), EC 2.7.4.25
   ATP + CMP <=> ADP + CDP  (cytosol)
   Genes: WP_084098873.1

26. Ribonucleoside-diphosphate reductase (CDP), EC 1.17.4.1
   CDP + Reduced thioredoxin => DCDP + H2O + Oxidized thioredoxin  (cytosol)
   Genes: WP_084099460.1 or (WP_084097787.1 and WP_084097789.1)

27. Cytidylate kinase (dCMP), EC 2.7.4.25
   ATP + DCMP <=> ADP + DCDP  (cytosol)
   Genes: WP_084098873.1

28. Nucleoside-diphosphate kinase (ATP:dCDP), EC 2.7.4.6
   ATP + DCDP <=> ADP + DCTP  (cytosol)

29. DCTP deaminase, EC 3.5.4.13
   DCTP + H+ + H2O => DUTP + Ammonium  (cytosol)
   Genes: WP_084098129.1

30. DUTP diphosphatase, EC 3.6.1.23
   DUTP + H2O => DUMP + H+ + Diphosphate  (cytosol)
   Genes: WP_084099096.1

31. 5'-nucleotidase (dUMP), EC 3.1.3.89
   DUMP + H2O => Deoxyuridine + Phosphate  (cytosol)
   Genes: WP_084097771.1

32. Deoxyuridine kinase (ATP:Deoxyuridine), EC 2.7.1.21
   ATP + Deoxyuridine => ADP + DUMP + H+  (cytosol)
   Genes: WP_084098393.1

33. Thymidylate synthase, EC 2.1.1.45
   DUMP + 5,10-Methylenetetrahydrofolate => 7,8-Dihydrofolate + DTMP  (cytosol)
   Genes: WP_084097732.1 or WP_084098133.1

34. DTMP kinase, EC 2.7.4.9
   ATP + DTMP <=> ADP + DTDP  (cytosol)
   Genes: WP_084099031.1

35. Nucleoside-diphosphate kinase (ATP:dTDP), EC 2.7.4.6
   ATP + DTDP <=> ADP + DTTP  (cytosol)

36. 5'-nucleotidase (dTMP), EC 3.1.3.89
   DTMP + H2O => Phosphate + Thymidine  (cytosol)
   Genes: WP_084097771.1

37. Thymidine kinase (ATP:thymidine), EC 2.7.1.21
   ATP + Thymidine => ADP + DTMP + H+  (cytosol)
   Genes: WP_084098393.1

38. Uridylate kinase (dUMP), EC 2.7.4.9
   ATP + DUMP <=> ADP + DUDP  (cytosol)
   Genes: WP_084098087.1 or WP_084098873.1 or WP_084099031.1

39. Nucleoside triphosphate pyrophosphorylase (dctp), EC 3.6.1.65
   DCTP + H2O => DCMP + H+ + Diphosphate  (cytosol)
   Genes: WP_084099162.1 or WP_084099388.1

40. Deoxyadenylate kinase, EC 2.7.4.3
   ATP + DAMP <=> ADP + DADP  (cytosol)
   Genes: WP_084098895.1

41. Deoxycytidine deaminase, EC 3.5.4.5
   Deoxycytidine + H+ + H2O => Deoxyuridine + Ammonium  (cytosol)
   Genes: WP_084097933.1

42. Deoxyguanylate kinase (dGMP:ATP), EC 2.7.4.8
   ATP + DGMP <=> ADP + DGDP  (cytosol)
   Genes: WP_084097802.1

43. Nucleoside-diphosphate kinase (ATP:dGDP), EC 2.7.4.6
   ATP + DGDP <=> ADP + DGTP  (cytosol)

44. Inosine hydrolase, EC 3.2.2.8
   H2O + Inosine => Hypoxanthine + D-Ribose  (cytosol)
   Genes: WP_084098253.1

45. Nicotinate-nucleotide adenylyltransferase, EC 2.7.7.18
   ATP + H+ + Nicotinate D-ribonucleotide <=> Deamino-NAD+ + Diphosphate  (cytosol)
   Genes: WP_084098730.1

46. Nucleoside-triphosphatase (ITP), EC 3.6.1.5
   H2O + ITP => H+ + IDP + Phosphate  (cytosol)
   Genes: WP_084097794.1

47. Nucleoside-triphosphatase (GTP), EC 3.6.5.6
   GTP + H2O => GDP + H+ + Phosphate  (cytosol)
   Genes: WP_084097794.1

48. Nucleoside-triphosphatase (CTP), EC 3.6.1.5
   CTP + H2O => CDP + H+ + Phosphate  (cytosol)
   Genes: WP_084097794.1

49. Nucleoside triphosphate pyrophosphorylase (ctp), EC 3.6.1.8
   CTP + H2O => CMP + H+ + Diphosphate  (cytosol)
   Genes: WP_084099162.1 or WP_084099388.1

50. Pyruvate kinase(2), EC 2.7.1.40
   H+ + Phosphoenolpyruvate + UDP => Pyruvate + UTP  (cytosol)

51. Pyruvate kinase(3), EC 2.7.1.40
   GDP + H+ + Phosphoenolpyruvate => GTP + Pyruvate  (cytosol)

52. Ribonucleoside-diphosphate reductase (ADP), EC 1.17.4.1
   ADP + Reduced thioredoxin => DADP + H2O + Oxidized thioredoxin  (cytosol)
   Genes: WP_084099460.1

53. Ribonucleoside-diphosphate reductase (GDP), EC 1.17.4.1
   GDP + Reduced thioredoxin => DGDP + H2O + Oxidized thioredoxin  (cytosol)
   Genes: WP_084099460.1 or (WP_084097787.1 and WP_084097789.1)

54. Ribonucleoside-diphosphate reductase (UDP), EC 1.17.4.1
   Reduced thioredoxin + UDP => DUDP + H2O + Oxidized thioredoxin  (cytosol)
   Genes: WP_084099460.1

55. Xanthosine hydrolase, EC 3.2.2.1
   H2O + Xanthosine => D-Ribose + Xanthine  (cytosol)
   Genes: WP_084098253.1